One subsystem of EMBL GEMs Rhizobium rhizogenes NBRC 13257, a genome-scale metabolic model of Rhizobium rhizogenes NBRC 13257: 5 reactions and 3 genes.
The model file names no subsystems; reactions are grouped by the subsystem or pathway that their identifiers have in BiGG, VMH, KEGG or MetaCyc, so a group may be only a fragment of its pathway.

- Adenosine 5'-phosphosulfate + Reduced thioredoxin → AMP + 2 H+ + Sulfite + Oxidized thioredoxin in the cytosol. Adenosine 5'-phosphosulfate reductase; (EC 1.8.4.10), encoded by WP_007695026.1.
- 2 Reduced glutathione + Thiosulfate ⇌ Oxidized glutathione + Hydrogen sulfide + Sulfite in the cytosol. Thiosulfate Reductase (EC 2.8.1.3), no gene assigned.
- Reduced FMN + O2 + Taurine → Aminoacetaldehyde + FMN + H+ + H2O + Sulfite in the cytosol. FMNH2 dependent monooxygenase, encoded by WP_007696532.1.
- Aminoacetaldehyde + H2O + NAD+ → Glycine + 2 H+ + NADH in the cytosol. Aminoacetaldehyde oxidation, encoded by WP_034515839.1.
- 3 H2O + 3 NADP+ + Methanethiol ⇌ 4 H+ + Methanesulfonate + 3 NADPH in the cytosol. Metanesulfonate reductase  NADPH2 (EC 1.8.2.2), no gene assigned.

Subsystem: Sulfur metabolism